One subsystem of EMBL GEMs Clostridium frigidicarnis DSM 12271, a genome-scale metabolic model of Clostridium frigidicarnis DSM 12271: 19 reactions and 8 genes.
The model file names no subsystems; reactions are grouped by the subsystem or pathway that their identifiers have in BiGG, VMH, KEGG or MetaCyc, so a group may be only a fragment of its pathway.

reaction | equation | compartment | EC | gene rule | PMID
L-alanyl-gamma-L-glutamate peptidase | L-alanine-L-glutamate + H2O -> L-Alanine + L-Glutamate | cytosol | 3.4.13.18 | WP_090040439.1 | -
Murein D,D-endopeptidase (murein4px4p) (periplasm) | H2O + Two disacharide linked murein units, tetrapeptide corsslinked tetrapeptide (A2pm->D-ala) (middle of chain) -> Two linked disacharide tetrapeptide murein units (uncrosslinked, middle of chain) | periplasm | - | - | -
Murein lytic transglycosylase (murein4p4p) (periplasm) | Two linked disacharide tetrapeptide murein units (uncrosslinked, middle of chain) -> 2 N-Acetyl-D-glucosamine(anhydrous)N-Acetylmuramyl-tetrapeptide | periplasm | - | WP_090042421.1 or WP_090043179.1 | -
N-Acetyl-D-glucosamine(anhydrous)N-Acetylmuramyl-tetrapeptide amidase (periplasm) | N-Acetyl-D-glucosamine(anhydrous)N-Acetylmuramyl-tetrapeptide + H2O -> L-alanine-D-glutamate-meso-2,6-diaminoheptanedioate-D-alanine + N-Acetyl-D-glucosamine(anhydrous)N-Acetylmuramic acid | periplasm | - | WP_090042759.1 | -
Tetrapeptide (LalaDgluMdapDala) transport via ABC system (periplasm) | ATP [cytosol] + H2O [cytosol] + L-alanine-D-glutamate-meso-2,6-diaminoheptanedioate-D-alanine [periplasm] -> L-alanine-D-glutamate-meso-2,6-diaminoheptanedioate-D-alanine [cytosol] + ADP [cytosol] + H+ [cytosol] + Phosphate [cytosol] | several | - | - | -
Tetrapeptide L,D-carboxypeptidase | L-alanine-D-glutamate-meso-2,6-diaminoheptanedioate-D-alanine + H2O -> L-alanine-D-glutamate-meso-2,6-diaminoheptanedioate + D-Alanine | cytosol | - | WP_090042596.1 | -
UDP-N-acetylmuramate:L-alanyl-gamma-D-glutamyl-meso-diaminopimelate ligase | L-alanine-D-glutamate-meso-2,6-diaminoheptanedioate + ATP + UDP-N-acetylmuramate -> ADP + H+ + Phosphate + UDP-N-acetylmuramoyl-L-alanyl-D-gamma-glutamyl-meso-2,6-diaminopimelate | cytosol | - | - | -
GlcNAc-anhMurNAc tetrapeptide transport in via proton symport (periplasm) | N-Acetyl-D-glucosamine(anhydrous)N-Acetylmuramyl-tetrapeptide [periplasm] + H+ [periplasm] -> N-Acetyl-D-glucosamine(anhydrous)N-Acetylmuramyl-tetrapeptide [cytosol] + H+ [cytosol] | several | - | - | -
N-Acetyl-D-glucosamine(anhydrous)N-Acetylmuramyl-tetrapeptide amidase | N-Acetyl-D-glucosamine(anhydrous)N-Acetylmuramyl-tetrapeptide + H2O -> L-alanine-D-glutamate-meso-2,6-diaminoheptanedioate-D-alanine + N-Acetyl-D-glucosamine(anhydrous)N-Acetylmuramic acid | cytosol | - | WP_090042759.1 | -
N-Acetyl-D-glucosamine(anhydrous)N-Acetylmuramyl beta -1,4-N-acetylglucosaminidase | N-Acetyl-D-glucosamine(anhydrous)N-Acetylmuramic acid + H2O -> N-Acetyl-D-glucosamine + 1,6-anhydrous-N-Acetylmuramate | cytosol | - | - | -
N-acetylglucosamine kinase | N-Acetyl-D-glucosamine + ATP -> N-Acetyl-D-glucosamine 6-phosphate + ADP + H+ | cytosol | 2.7.1.59 | - | -
1,6-anhydrous-N-Acetylmuramate kinase | 1,6-anhydrous-N-Acetylmuramate + ATP + H2O -> N-acetylmuramate 6-phosphate + ADP + H+ | cytosol | - | WP_090041072.1 | -
N-Acetyl-D-glucosamine(anhydrous)N-Acetylmuramyl-tetrapeptide L,D-carboxypeptidase | N-Acetyl-D-glucosamine(anhydrous)N-Acetylmuramyl-tetrapeptide + H2O -> D-Alanine + N-Acetyl-D-glucosamine(anhydrous)N-Acetylmuramyl-tripeptide | cytosol | - | WP_090042596.1 | -
N-Acetyl-D-glucosamine(anhydrous)N-Acetylmuramyl-tripeptide amidase | N-Acetyl-D-glucosamine(anhydrous)N-Acetylmuramyl-tripeptide + H2O -> L-alanine-D-glutamate-meso-2,6-diaminoheptanedioate + N-Acetyl-D-glucosamine(anhydrous)N-Acetylmuramic acid | cytosol | - | WP_090042759.1 | -
N-Acetyl-D-glucosamine(anhydrous)N-Acetylmuramyl-tripeptide beta -1,4-N-acetylglucosaminidase | N-Acetyl-D-glucosamine(anhydrous)N-Acetylmuramyl-tripeptide + H2O -> N-Acetyl-D-glucosamine + 1,6-anhydrous-N-Acetylmuramyl-tripeptide | cytosol | - | - | -
Anhydrous-N-Acetylmuramyl-tripeptide amidase | 1,6-anhydrous-N-Acetylmuramyl-tripeptide + H2O -> L-alanine-D-glutamate-meso-2,6-diaminoheptanedioate + 1,6-anhydrous-N-Acetylmuramate | cytosol | - | WP_090042759.1 | -
Murein L,D-endopeptidase (murein5px3p) (periplasm) | H2O + Two disacharide linked murein units, pentapeptide corsslinked tripeptide (A2pm->A2pm) (middle of chain) -> Two linked disacharide pentapeptide and tripeptide murein units (uncrosslinked, middle of chain) | periplasm | - | WP_090037452.1 or WP_090039539.1 | -
Murein lytic transglycosylase (murein4p3p) (periplasm) | Two linked disacharide tetrapeptide and tripeptide murein units (uncrosslinked, middle of chain) -> N-Acetyl-D-glucosamine(anhydrous)N-Acetylmuramyl-tripeptide + N-Acetyl-D-glucosamine(anhydrous)N-Acetylmuramyl-tetrapeptide | periplasm | - | WP_090042421.1 or WP_090043179.1 | -
GlcNAc-anhMurNAc tripeptide transport in via proton symport (periplasm) | N-Acetyl-D-glucosamine(anhydrous)N-Acetylmuramyl-tripeptide [periplasm] + H+ [periplasm] -> N-Acetyl-D-glucosamine(anhydrous)N-Acetylmuramyl-tripeptide [cytosol] + H+ [cytosol] | several | - | - | -

Genes: WP_090042596.1, WP_090042759.1, WP_090041072.1, WP_090040439.1, WP_090037452.1, WP_090039539.1, WP_090042421.1, WP_090043179.1

Subsystem: Murein Recycling